Glutathione metabolism in Paenalcaligenes suwonensis
Subsystem of 1202713.3 (emmamglass/ProbioticsAndWomensHealth), a genome-scale metabolic model of Paenalcaligenes suwonensis. It holds 11 reactions and 14 genes.
The model file names no subsystems; reactions are grouped by the subsystem or pathway that their identifiers have in BiGG, VMH, KEGG or MetaCyc, so a group may be only a fragment of its pathway.
Identifiers like mtim:DIR46_12105 are KEGG genes, often of other species, which seem to stand in for this genome's matching genes.

- Cadaverine + S-Adenosylmethioninamine <-> Aminopropylcadaverine + H+ + 5-Methylthioadenosine in the cytosol. S-adenosylmethioninamine:cadaverine 3-aminopropyltransferase (EC 2.5.1.16), encoded by mtim:DIR46_12105 or phn:PAEH1_04640 or poh:DPM16_04175.
- R-S-Glutathione + H2O <-> R-S-Cysteinylglycine + L-Glutamate in the cytosol. (5-Glutamyl)-peptide:amino-acid 5-glutamyltransferase (EC 2.3.2.2), encoded by afa:UZ73_11430 or bpe:BP0252.
- H2O + GSH <-> L-Glutamate + Cys-Gly in the cytosol. Glutathione Gamma-Glutamylaminopeptidase (EC 2.3.2.2, 3.4.19.13), encoded by afa:UZ73_11430 or bpe:BP0252.
- ATP + L-Glutamate + L-Cysteine -> gamma-Glutamylcysteine + ADP + Phosphate + H+ in the cytosol. Gamma-Glutamylcysteine Synthetase (EC 6.3.2.2), encoded by aaqu:D3M96_01675.
- ATP + Glycine + gamma-Glutamylcysteine -> ADP + Phosphate + GSH + H+ in the cytosol. Glutathione Synthase (EC 6.3.2.3), encoded by afa:UZ73_17990.
- L-Amino acid + GSH <-> (5-L-Glutamyl)-L-amino acid + Cys-Gly in the cytosol. Glutathione:L-Amino-Acid 5-Glutamyltransferase (EC 2.3.2.2), encoded by afa:UZ73_11430 or bpe:BP0252.
- H2O + Cys-Gly <-> Glycine + L-Cysteine in the cytosol. L-cysteinylglycine dipeptidase (EC 3.4.11.1, 3.4.11.2, 3.4.11.23), encoded by tid:Thein_1728 or afq:AFA_12675 or aaqu:D3M96_13660 or osg:BST96_18675.
- H2O + R-S-Cysteinylglycine <-> R-S-Alanine + Glycine in the cytosol. Cytosol Aminopeptidase (EC 3.4.11.1, 3.4.11.2, 3.4.11.23), encoded by tid:Thein_1728 or afq:AFA_12675 or aaqu:D3M96_13660 or osg:BST96_18675.
- H2O2 + 2 GSH -> 2 H2O + Oxidized glutathione in the cytosol. GLUTATHIONE PEROXIDASE 6 (EC 1.11.1.9), encoded by pfv:Psefu_3373.
- 5-Oxoproline + 2 H2O + ATP <-> ADP + Phosphate + L-Glutamate + H+ in the cytosol. 5-OXOPROLINASE-(ATP-HYDROLYSING)-RXN (EC 3.5.2.9), encoded by pus:CKA81_16605.
- NADP + Isocitrate -> NADPH + CO2 + 2-Oxoglutarate in the cytosol. Isocitrate Dehydrogenase (Nadp+) (EC 1.1.1.42), encoded by afa:UZ73_03810.